Pathway: Ribosome biogenesis in eukaryotes - Deinococcus aetherius
KEGG pathway dah03008
Organism: Deinococcus aetherius (Prokaryotes > Bacteria > Deinococcota > Deinococcus)
Genes are placed on KEGG's reference pathway by orthology. The organism may not use every step.
Only part of this genome's gene assignments is listed here.
Class: Genetic Information Processing > Translation

Genes:
  DAETH_01120: serine/threonine protein kinase [K07178; EC 2.7.11.1]
